Organism: Setaria viridis
Source: MapMan bin assignment (PLAZA 5.0)

Transcription factor (2):
LOC117843648, LOC117851553

Regulatory protein (1):
LOC117848934

MapMan bin: Cell wall organisation > cutin and suberin > biosynthesis regulation
Identifier: 21.9.3
Parent bin: Cell wall organisation > cutin and suberin
Child terms with annotated genes: Cell wall organisation > cutin and suberin > biosynthesis regulation > transcription factor (SHN) (2); Cell wall organisation > cutin and suberin > biosynthesis regulation > regulatory protein (CFL) (1)
